Biosynthesis of unsaturated fatty acids in Microvirga mediterraneensis
Subsystem of 2754695.3 (emmamglass/ProbioticsAndWomensHealth), a genome-scale metabolic model of Microvirga mediterraneensis. It holds 3 reactions and 21 genes.
The model file names no subsystems; reactions are grouped by the subsystem or pathway that their identifiers have in BiGG, VMH, KEGG or MetaCyc, so a group may be only a fragment of its pathway.
Gene identifiers with a prefix, such as npl:FGF80_06060, appear to be sequence matches in KEGG and can belong to other species.

reaction | equation | compartment | EC | gene rule | PMID
rxn07573 | 3-Oxostearoyl-CoA + NADPH + H+ <-> 3-Hydroxystearoyl-CoA + NADP | cytosol | 1.1.1.- | npl:FGF80_06060 or rrd:RradSPS_2980 or boo:E2K80_03360 or moc:BB934_15165 or lpav:PLANPX_3742 or pkd:F8A10_05530 or obj:EIO64_06690 or rpj:N234_35190 or tti:THITH_04725 or pde:Pden_3541 or mico:GDR74_02280 or moc:BB934_22525 or btrm:SAMEA390648700810 or psub:Pelsub_P0924 or idi:CWC33_11635 or moc:BB934_13335 or masw:AM586_03655 or chel:AL346_23605 or moc:BB934_22675 or tta:Theth_1247 | -
rxn07725 | (6Z,9Z,12Z,15Z,18Z,21Z)-3-Hydroxytetracosahexa-6,9,12,15,18,21- enoyl-CoA <-> (2E,6Z,9Z,12Z,15Z,18Z,21Z)-Tetracosahepta-2,6,9,12,15,18,21-enoyl- CoA + H2O | cytosol | 4.2.1.- | moc:BB934_07640 | -
rxn07741 | (6Z,9Z,12Z,15Z,18Z)-3-Hydroxytetracosapenta-6,9,12,15,18-enoyl-CoA <-> (2E,6Z,9Z,12Z,15Z,18Z)-Tetracosahexa-2,6,9,12,15,18-enoyl-CoA + H2O | cytosol | 4.2.1.- | moc:BB934_07640 | -

Genes: npl:FGF80_06060, rrd:RradSPS_2980, boo:E2K80_03360, moc:BB934_15165, lpav:PLANPX_3742, pkd:F8A10_05530, obj:EIO64_06690, rpj:N234_35190, tti:THITH_04725, pde:Pden_3541, mico:GDR74_02280, moc:BB934_22525, btrm:SAMEA390648700810, psub:Pelsub_P0924, idi:CWC33_11635, moc:BB934_13335, masw:AM586_03655, chel:AL346_23605, moc:BB934_22675, tta:Theth_1247, moc:BB934_07640